Pathway: Glycerolipid metabolism - Corynebacterium tuberculostearicum
KEGG pathway ctub00561
Organism: Corynebacterium tuberculostearicum (Prokaryotes > Bacteria > Actinomycetota > Corynebacterium)
The steps and any description are KEGG's general ones. This genome's genes are matched to them by orthology.
Class: Metabolism > Lipid metabolism

Acylglycerol degradation (module M00098, partly present):
Step 1: Triacylglycerol => 1,2-Diacyl-sn-glycerol. Triacylglycerol + H2O <=> 1,2-Diacyl-sn-glycerol + Fatty acid (R02250, EC 3.1.1.3). Catalysed by triacylglycerol lipase: I6I74_05615.
Step 2: 1,2-Diacyl-sn-glycerol => 1-Acylglycerol. 1,2-Diacyl-sn-glycerol + H2O <=> 1-Acylglycerol + Fatty acid (R02687, EC 3.1.1.3). Catalysed by triacylglycerol lipase: I6I74_05615.
Step 3: 1-Acylglycerol => Glycerol. Reaction R01351. No gene is listed for this step.

Further reactions:
1-Acyl-sn-glycerol 3-phosphate => Phosphatidate. Phosphatidate + CoA <=> 1-Acyl-sn-glycerol 3-phosphate + Acyl-CoA (R02241, EC 2.3.1.51). Catalysed by 1-acyl-sn-glycerol-3-phosphate acyltransferase: I6I74_01465.
1,2-Diacyl-sn-glycerol => Triacylglycerol. Triacylglycerol + CoA <=> 1,2-Diacyl-sn-glycerol + Acyl-CoA (R02251, EC 2.3.1.20). Catalysed by diacylglycerol O-acyltransferase / trehalose O-mycolyltransferase / mycolyltransferase Ag85: I6I74_04440.
sn-Glycerol 3-phosphate => Glycerol. sn-Glycerol 3-phosphate + H2O <=> Glycerol + Orthophosphate (R00841, EC 3.1.3.21). Catalysed by glycerol-1-phosphatase: I6I74_10740.
Glycerol => sn-Glycerol 3-phosphate. ATP + Glycerol <=> ADP + sn-Glycerol 3-phosphate (R00847, EC 2.7.1.30). Catalysed by glycerol kinase: glpK (I6I74_04495).
Glycerone => Glycerone phosphate. ATP + Glycerone <=> ADP + Glycerone phosphate (R01011, EC 2.7.1.29). Catalysed by triose/dihydroxyacetone kinase / FAD-AMP lyase (cyclizing): I6I74_05430.
D-Glycerate => 2-Phospho-D-glycerate. D-Glycerate + ATP <=> 2-Phospho-D-glycerate + ADP (R08572, EC 2.7.1.165). Catalysed by glycerate 2-kinase: I6I74_01030.
Glycerol <=> D-Glyceraldehyde. Glycerol + NADP+ <=> D-Glyceraldehyde + NADPH + H+ (R01041, EC 1.1.1.2). Catalysed by alcohol dehydrogenase (NADP+): I6I74_10255.
